Fluorobenzoate degradation - Ralstonia pickettii DTP0602
KEGG pathway rpj00364
Organism: Ralstonia pickettii DTP0602 (Prokaryotes > Bacteria > Betaproteobacteria > Ralstonia)
Derived from the reference map by orthology, which does not show that the pathway is active here.
Class: Metabolism > Xenobiotics biodegradation and metabolism

## Reactions
2-Bromomaleylacetate => 2-Maleylacetate. 2-Bromomaleylacetate + NADH + H+ <=> 2-Maleylacetate + NAD+ + Bromide (R07781, EC 1.3.1.32). Catalysed by maleylacetate reductase: N234_23165, N234_22320, N234_25035, N234_10865.
2-Fluorobenzoate => 2-Fluorocyclohexadiene-cis,cis-1,2-diol-1-carboxylate. 2-Fluorobenzoate + NADH + H+ + Oxygen <=> 2-Fluorocyclohexadiene-cis,cis-1,2-diol-1-carboxylate + NAD+ (R08100, EC 1.14.12.10). Catalysed by benzoate/toluate 1,2-dioxygenase subunit alpha: N234_37285; benzoate/toluate 1,2-dioxygenase subunit beta: N234_37280; benzoate/toluate 1,2-dioxygenase reductase component: N234_34770, N234_37275.
2-Fluorobenzoate => 6-Fluorocyclohexadiene-cis,cis-1,2-diol-1-carboxylate. 2-Fluorobenzoate + NADH + H+ + Oxygen <=> 6-Fluorocyclohexadiene-cis,cis-1,2-diol-1-carboxylate + NAD+ (R08101, EC 1.14.12.10). Catalysed by benzoate/toluate 1,2-dioxygenase subunit alpha: N234_37285; benzoate/toluate 1,2-dioxygenase subunit beta: N234_37280; benzoate/toluate 1,2-dioxygenase reductase component: N234_34770, N234_37275.
3-Fluorocatechol => 2-Fluoro-cis,cis-muconate. 3-Fluorocatechol + Oxygen <=> 2-Fluoro-cis,cis-muconate (R08114, EC 1.13.11.1). Catalysed by catechol 1,2-dioxygenase: N234_37290.
5-Fluoromuconolactone => 2-Maleylacetate. 5-Fluoromuconolactone + H2O <=> 2-Maleylacetate + Hydrofluoric acid (R08120, EC 3.1.1.45). Catalysed by carboxymethylenebutenolidase: N234_21820, N234_10340, N234_19535, N234_15505.
4-Fluorocatechol => 3-Fluoro-cis,cis-muconate. 4-Fluorocatechol + Oxygen <=> 3-Fluoro-cis,cis-muconate (R08115, EC 1.13.11.1). Catalysed by catechol 1,2-dioxygenase: N234_37290.
3-Fluoro-cis,cis-muconate <=> 4-Fluoromuconolactone (R08116, EC 5.5.1.1). Catalysed by muconate cycloisomerase: N234_27855.
4-Fluoromuconolactone => 2-Maleylacetate. 4-Fluoromuconolactone + H2O <=> 2-Maleylacetate + Hydrofluoric acid (R08121, EC 3.1.1.45). Catalysed by carboxymethylenebutenolidase: N234_21820, N234_10340, N234_19535, N234_15505.
3-Fluorobenzoate => 3-Fluorocyclohexadiene-cis,cis-1,2-diol-1-carboxylate. 3-Fluorobenzoate + NADH + Oxygen + H+ <=> 3-Fluorocyclohexadiene-cis,cis-1,2-diol-1-carboxylate + NAD+ (R08108, EC 1.14.12.10). Catalysed by benzoate/toluate 1,2-dioxygenase subunit alpha: N234_37285; benzoate/toluate 1,2-dioxygenase subunit beta: N234_37280; benzoate/toluate 1,2-dioxygenase reductase component: N234_34770, N234_37275.
3-Fluorocyclohexadiene-cis,cis-1,2-diol-1-carboxylate => 3-Fluorocatechol. 3-Fluorocyclohexadiene-cis,cis-1,2-diol-1-carboxylate + NAD+ <=> 3-Fluorocatechol + NADH + CO2 + H+ (R08111, EC 1.3.1.25). Catalysed by dihydroxycyclohexadiene carboxylate dehydrogenase: benD (N234_37270), N234_27840.
3-Fluorobenzoate => 5-Fluorocyclohexadiene-cis,cis-1,2-diol-1-carboxylate. 3-Fluorobenzoate + NADH + H+ + Oxygen <=> 5-Fluorocyclohexadiene-cis,cis-1,2-diol-1-carboxylate + NAD+ (R08109, EC 1.14.12.10). Catalysed by benzoate/toluate 1,2-dioxygenase subunit alpha: N234_37285; benzoate/toluate 1,2-dioxygenase subunit beta: N234_37280; benzoate/toluate 1,2-dioxygenase reductase component: N234_34770, N234_37275.
5-Fluorocyclohexadiene-cis,cis-1,2-diol-1-carboxylate => 4-Fluorocatechol. 5-Fluorocyclohexadiene-cis,cis-1,2-diol-1-carboxylate + NAD+ <=> 4-Fluorocatechol + NADH + CO2 + H+ (R08112, EC 1.3.1.25). Catalysed by dihydroxycyclohexadiene carboxylate dehydrogenase: benD, N234_27840.
4-Fluorobenzoate => 4-Fluorocyclohexadiene-cis,cis-1,2-diol-1-carboxylate. 4-Fluorobenzoate + NADH + H+ + Oxygen <=> 4-Fluorocyclohexadiene-cis,cis-1,2-diol-1-carboxylate + NAD+ (R08110, EC 1.14.12.10). Catalysed by benzoate/toluate 1,2-dioxygenase subunit alpha: N234_37285; benzoate/toluate 1,2-dioxygenase subunit beta: N234_37280; benzoate/toluate 1,2-dioxygenase reductase component: N234_34770, N234_37275.
4-Fluorocyclohexadiene-cis,cis-1,2-diol-1-carboxylate => 4-Fluorocatechol. 4-Fluorocyclohexadiene-cis,cis-1,2-diol-1-carboxylate + NAD+ <=> 4-Fluorocatechol + NADH + CO2 + H+ (R08113, EC 1.3.1.25). Catalysed by dihydroxycyclohexadiene carboxylate dehydrogenase: benD, N234_27840.
